Organism: Sanguibacter antarcticus. Proteins placed by automatic annotation (unreviewed entries).

Member: phosphatidylglycerol--prolipoprotein diacylglyceryl transferase (EC 2.5.1.145). Genes: lgt (ATL42_1166, A0A2A9E2N4)
  L-cysteinyl-[prolipoprotein] + a 1,2-diacyl-sn-glycero-3-phospho-(1'-sn-glycerol) = an S-1,2-diacyl-sn-glyceryl-L-cysteinyl-[prolipoprotein] + sn-glycerol 1-phosphate + H(+) [RHEA:56712]

Pathway: lipoprotein biosynthesis (diacylglyceryl transfer) (protein modification) in Sanguibacter antarcticus.
